Clusters of the STRING functional association network
Organism: Zea mays

Protein sumoylation, and Topoisomerase I C-terminal domain: LOC103646037, A0A1D6E1Y7, LOC103647788, A0A1D6FV68, A0A1D6G673, A0A1D6GE00, A0A1D6II59, LOC103637558, A0A1D6LGN2, LOC103630623, A0A1D6NPG6, A0A1D6NUM3, A0A1D6NXR6, A0A1D6Q9Y7, Pco115798, B6SIV2_MAIZE, B6TAV9_MAIZE, DSUL, K7VHL4_MAIZE
Protein sumoylation: LOC103646037, A0A1D6E1Y7, LOC103647788, A0A1D6FV68, A0A1D6G673, A0A1D6II59, LOC103630623, A0A1D6NPG6, A0A1D6NUM3, Pco115798, B6SIV2_MAIZE, B6TAV9_MAIZE, DSUL, K7VHL4_MAIZE
SUMO activating enzyme complex, and SUMOylation of transcription factors: LOC103646037, A0A1D6E1Y7, LOC103647788, A0A1D6II59, LOC103630623, Pco115798, K7VHL4_MAIZE
SUMOylation of transcription factors: A0A1D6FV68, A0A1D6G673, A0A1D6NUM3, B6SIV2_MAIZE, B6TAV9_MAIZE, DSUL
BRCA1-A complex, and Glycosyltransferase family 92: A0A1D6ER12, A0A1D6FHQ2, Umc1263, A0A1D6GWC0, A0A1D6KJ03, A0A1D6LMP1, A0A1D6M7Z6, B4FDX6_MAIZE, B4FM67_MAIZE, K7UWW6_MAIZE
BRCA1-A complex: A0A1D6ER12, Umc1263, A0A1D6M7Z6, B4FDX6_MAIZE, K7UWW6_MAIZE
Mixed, incl. Response to X-ray, and Venom allergen 5-like: LOC100277514, A0A1D6FRH7, A0A1D6G674, LOC100282389, A0A1D6KG61, A0A1D6P5D8, A0A1D6Q3D2, A0A1D6Q3D3, B4FGL0_MAIZE, B4FQY0_MAIZE, B6TEM7_MAIZE, B6UG61_MAIZE, Pco097656b, C0P4E2_MAIZE, C0P9G0_MAIZE, MubC5, ubc7, O24560_MAIZE
Mixed, incl. Response to X-ray, and Synthesis of active ubiquitin: roles of E1 and E2 enzymes: LOC100277514, A0A1D6FRH7, A0A1D6G674, A0A1D6P5D8, A0A1D6Q3D2, A0A1D6Q3D3, B4FGL0_MAIZE, B6TEM7_MAIZE, B6UG61_MAIZE, Pco097656b, C0P9G0_MAIZE, ubc7, O24560_MAIZE
Synthesis of active ubiquitin: roles of E1 and E2 enzymes, and Response to X-ray: LOC100277514, B6TEM7_MAIZE, C0P9G0_MAIZE, ubc7, O24560_MAIZE
VCP-NPL4-UFD1 AAA ATPase complex, and UBX domain: LOC103645784, A0A1D6E7Y7, LOC100283360, A0A1D6EP51, LOC103647412, AY110113, A0A1D6GG87, LOC100382880, A0A1D6HH77, A0A1D6HJT6, A0A1D6HRR1, LOC103632724, A0A1D6J8V7, A0A1D6JHM3, A0A1D6JN82, LOC100278319, A0A1D6K5Z2, A0A1D6KFN9, A0A1D6KNN7, Pco097024a, A0A1D6MLB8, A0A1D6MLI6, A0A1D6N681, A0A1D6P8K6, A0A1D6Q270, A0A1D6Q2Y1, A0A1D6Q4D3, A0A1D6Q9L1, A0A1D6QJZ6, A0A1D6QQM5, TIDP2717, A0A1D6QSL7, B4FHK5_MAIZE, B4FU58_MAIZE, Pco111461, Cl21530_1, Pco125270b, B6TD00_MAIZE, C4JAW0_MAIZE, IDP620, K7UBL0_MAIZE, K7UEH4_MAIZE, K7USU9_MAIZE, Pco100106, K7VQA7_MAIZE
VCP-NPL4-UFD1 AAA ATPase complex, and UBX domain: LOC103645784, LOC100283360, A0A1D6EP51, LOC103647412, AY110113, A0A1D6GG87, LOC100382880, A0A1D6HH77, A0A1D6HJT6, A0A1D6HRR1, LOC103632724, A0A1D6JHM3, A0A1D6JN82, LOC100278319, A0A1D6K5Z2, A0A1D6KFN9, A0A1D6KNN7, Pco097024a, A0A1D6MLB8, A0A1D6MLI6, A0A1D6N681, A0A1D6P8K6, A0A1D6Q2Y1, A0A1D6Q4D3, A0A1D6Q9L1, A0A1D6QQM5, TIDP2717, A0A1D6QSL7, B4FHK5_MAIZE, B4FU58_MAIZE, Pco111461, Cl21530_1, Pco125270b, B6TD00_MAIZE, C4JAW0_MAIZE, IDP620, K7UBL0_MAIZE, K7UEH4_MAIZE, Pco100106, K7VQA7_MAIZE
VCP-NPL4-UFD1 AAA ATPase complex, and UBX domain: LOC103645784, LOC100283360, A0A1D6EP51, LOC103647412, AY110113, LOC100382880, A0A1D6HH77, A0A1D6HJT6, A0A1D6HRR1, LOC103632724, A0A1D6JHM3, LOC100278319, A0A1D6K5Z2, A0A1D6KFN9, Pco097024a, A0A1D6MLI6, A0A1D6N681, A0A1D6P8K6, A0A1D6Q2Y1, A0A1D6Q4D3, TIDP2717, A0A1D6QSL7, B4FHK5_MAIZE, Cl21530_1, Pco125270b, B6TD00_MAIZE, C4JAW0_MAIZE, IDP620, K7UEH4_MAIZE, Pco100106, K7VQA7_MAIZE
VCP-NPL4-UFD1 AAA ATPase complex, and UBX domain: LOC103645784, LOC100283360, A0A1D6EP51, LOC103647412, AY110113, LOC100382880, A0A1D6HH77, A0A1D6HJT6, A0A1D6HRR1, LOC103632724, A0A1D6JHM3, LOC100278319, Pco097024a, A0A1D6MLI6, A0A1D6N681, A0A1D6Q2Y1, A0A1D6Q4D3, TIDP2717, A0A1D6QSL7, B4FHK5_MAIZE, Pco125270b, C4JAW0_MAIZE, IDP620, K7UEH4_MAIZE, Pco100106, K7VQA7_MAIZE
VCP-NPL4-UFD1 AAA ATPase complex, and NPL4 family: LOC103645784, A0A1D6EP51, AY110113, LOC100382880, A0A1D6HH77, A0A1D6HJT6, A0A1D6HRR1, A0A1D6JHM3, Pco097024a, A0A1D6MLI6, A0A1D6N681, A0A1D6Q2Y1, TIDP2717, A0A1D6QSL7, B4FHK5_MAIZE, Pco125270b, K7UEH4_MAIZE, K7VQA7_MAIZE
VCP-NPL4-UFD1 AAA ATPase complex, and NPL4 family: LOC103645784, A0A1D6EP51, LOC100382880, A0A1D6HJT6, A0A1D6HRR1, Pco097024a, A0A1D6MLI6, A0A1D6N681, TIDP2717, A0A1D6QSL7, B4FHK5_MAIZE, Pco125270b, K7VQA7_MAIZE
NPL4 family, and Ufd1-like, Nn domain: A0A1D6EP51, A0A1D6MLI6, A0A1D6N681, TIDP2717, B4FHK5_MAIZE, Pco125270b
UBX domain-containing protein 2/7, and VCP-NPL4-UFD1 AAA ATPase complex: AY110113, A0A1D6HH77, A0A1D6JHM3, A0A1D6Q2Y1, K7UEH4_MAIZE
Domain present in ubiquitin-regulatory proteins: LOC100283360, LOC103647412, LOC103632724, C4JAW0_MAIZE, Pco100106
Machado-Joseph disease protein, and Spindle disassembly: A0A1D6GG87, A0A1D6JN82, A0A1D6KNN7, A0A1D6MLB8, B4FU58_MAIZE, Pco111461
Mixed, incl. Sel1-like repeat, and Derlin: A0A1D6EI24, LOC100273938, A0A1D6EVN7, A0A1D6F6J2, A0A1D6FKW3, A0A1D6H7Z8, A0A1D6HCX4, A0A1D6I140, LOC100216653, A0A1D6IBL8, A0A1D6ICD5, A0A1D6IV54, A0A1D6IWB3, A0A1D6J8K3, A0A1D6JWS0, A0A1D6KRL8, A0A1D6MQK4, A0A1D6NTX0, LOC103639339, A0A1D6QHT1, A0A1D6QHT2, A0A1D6QP36, B4F7X8_MAIZE, Cl15732_1, B4FCI7_MAIZE, Gpm341, Pco087010a, B6UCF3_MAIZE, B6UIM5_MAIZE, Pco087009, K7U504_MAIZE, DER2.2, DER2.1, DER1.2, DER1.1
Mixed, incl. Sel1-like repeat, and Derlin: A0A1D6EI24, LOC100273938, A0A1D6EVN7, A0A1D6F6J2, A0A1D6FKW3, A0A1D6H7Z8, A0A1D6HCX4, A0A1D6I140, A0A1D6IBL8, A0A1D6IV54, A0A1D6IWB3, A0A1D6J8K3, A0A1D6JWS0, A0A1D6NTX0, LOC103639339, A0A1D6QHT1, A0A1D6QHT2, A0A1D6QP36, Cl15732_1, Pco087010a, B6UCF3_MAIZE, B6UIM5_MAIZE, Pco087009, K7U504_MAIZE, DER2.2, DER2.1, DER1.2, DER1.1
Mixed, incl. Sel1-like repeat, and Derlin: A0A1D6EI24, LOC100273938, A0A1D6F6J2, A0A1D6FKW3, A0A1D6H7Z8, A0A1D6HCX4, A0A1D6I140, A0A1D6IBL8, A0A1D6IV54, A0A1D6J8K3, A0A1D6JWS0, A0A1D6NTX0, LOC103639339, A0A1D6QHT1, A0A1D6QHT2, Cl15732_1, Pco087010a, Pco087009, K7U504_MAIZE, DER2.2, DER2.1, DER1.2, DER1.1
Mixed, incl. Sel1-like repeats., and Derlin: A0A1D6EI24, A0A1D6FKW3, A0A1D6HCX4, A0A1D6IV54, A0A1D6J8K3, A0A1D6JWS0, A0A1D6NTX0, LOC103639339, A0A1D6QHT2, Cl15732_1, Pco087010a, Pco087009, K7U504_MAIZE, DER2.2, DER2.1, DER1.2, DER1.1
Mixed, incl. Protein OS-9-like, and ERAD-associated E3 ubiquitin-protein ligase component HRD3: A0A1D6EI24, A0A1D6JWS0, A0A1D6NTX0, LOC103639339, A0A1D6QHT2, Cl15732_1, Pco087010a, Pco087009, DER1.2, DER1.1
Mixed, incl. Protein OS-9-like, and Derlin: A0A1D6EI24, A0A1D6QHT2, Cl15732_1, Pco087009, DER1.2
ERAD-associated E3 ubiquitin-protein ligase component HRD3, and Protein OS-9-like: A0A1D6JWS0, A0A1D6NTX0, LOC103639339, Pco087010a, DER1.1
NAC A/B domain superfamily: B4FFP6_MAIZE, Pco126682c, B6SU89_MAIZE, BTF3b, K7VIA7_MAIZE
Phagophore, and Lipid droplet disassembly: A0A1D6ICD5, A0A1D6KRL8, A0A1D6MQK4, B4F7X8_MAIZE, Gpm341
Mixed, incl. Preribosome binding, and AAA-type ATPase, N-terminal domain: A0A1D6FKF0, A0A1D6FLJ1, A0A1D6FVQ1, A0A1D6JJB1, A0A1D6K4T1, A0A1D6MAJ1, LOC100273892, A0A1D6PX09, A0A1D6QU92, C0HH25_MAIZE, K7VDX3_MAIZE, K7VTL4_MAIZE
Preribosome binding, and AAA-type ATPase, N-terminal domain: A0A1D6FVQ1, A0A1D6JJB1, A0A1D6MAJ1, LOC100273892, A0A1D6QU92, K7VDX3_MAIZE
Class I peroxisomal membrane protein import, and Protein import into peroxisome matrix: A0A1D6E101, LOC100274236, A0A1D6F810, A0A1D6FN23, A0A1D6FUW4, A0A1D6FWM9, A0A1D6G3N6, A0A1D6G7V2, A0A1D6GDQ0, A0A1D6HLZ5, A0A1D6I1T9, Pco105010, A0A1D6IXS3, A0A1D6JEJ9, A0A1D6JX88, A0A1D6K2P8, A0A1D6KI98, A0A1D6KTX0, A0A1D6KZ84, A0A1D6LAM6, A0A1D6LIQ6, A0A1D6LJK2, A0A1D6LK73, A0A1D6LPD3, A0A1D6MDL8, A0A1D6MNH6, A0A1D6MNI0, A0A1D6MUJ3, A0A1D6MXM9, A0A1D6N0G6, A0A1D6NJZ5, A0A1D6NYG5, A0A1D6P2B9, A0A1D6P2L3, LOC103639150, A0A1D6PZ26, A0A1D6Q6G7, Pco092441(507), A0A1D6QEJ7, A0A1D6QHL3, A0A1D6QKF6, A0A1D6QLU3, Pco139225b, A0A1Q1BYL1, B4F8B2_MAIZE, B4F8I7_MAIZE, B4FBM4_MAIZE, B4FGR9_MAIZE, B4FYH4_MAIZE, B6SGC2_MAIZE, B6SUV8_MAIZE, B6T001_MAIZE, B6TC68_MAIZE, B6TRK0_MAIZE, B6TV18_MAIZE, TIDP3590, Pco067418a
Microbody membrane, and acyl-CoA binding: A0A1D6E101, LOC100274236, A0A1D6F810, A0A1D6FN23, A0A1D6FUW4, A0A1D6FWM9, A0A1D6G3N6, A0A1D6G7V2, A0A1D6GDQ0, A0A1D6HLZ5, A0A1D6I1T9, Pco105010, A0A1D6IXS3, A0A1D6JEJ9, A0A1D6JX88, A0A1D6KI98, A0A1D6KTX0, A0A1D6KZ84, A0A1D6LIQ6, A0A1D6LK73, A0A1D6MDL8, A0A1D6MNH6, A0A1D6MNI0, A0A1D6MUJ3, A0A1D6MXM9, A0A1D6N0G6, A0A1D6NYG5, A0A1D6P2B9, A0A1D6P2L3, A0A1D6PZ26, A0A1D6Q6G7, Pco092441(507), A0A1D6QHL3, A0A1D6QKF6, A0A1D6QLU3, Pco139225b, A0A1Q1BYL1, B4F8B2_MAIZE, B4F8I7_MAIZE, B4FBM4_MAIZE, B4FGR9_MAIZE, B4FYH4_MAIZE, B6SGC2_MAIZE, B6SUV8_MAIZE, B6T001_MAIZE, B6TC68_MAIZE, B6TRK0_MAIZE, B6TV18_MAIZE, TIDP3590, Pco067418a
Microbody membrane: A0A1D6E101, LOC100274236, A0A1D6F810, A0A1D6FN23, A0A1D6FUW4, A0A1D6FWM9, A0A1D6G3N6, A0A1D6G7V2, A0A1D6HLZ5, A0A1D6I1T9, A0A1D6JEJ9, A0A1D6JX88, A0A1D6KI98, A0A1D6KTX0, A0A1D6KZ84, A0A1D6LIQ6, A0A1D6LK73, A0A1D6MDL8, A0A1D6MNH6, A0A1D6MNI0, A0A1D6MUJ3, A0A1D6N0G6, A0A1D6P2B9, A0A1D6P2L3, A0A1D6PZ26, A0A1D6Q6G7, Pco092441(507), A0A1D6QHL3, A0A1D6QKF6, A0A1D6QLU3, Pco139225b, B4F8B2_MAIZE, B4F8I7_MAIZE, B4FBM4_MAIZE, B4FGR9_MAIZE, B4FYH4_MAIZE, B6SGC2_MAIZE, B6SUV8_MAIZE, B6T001_MAIZE, B6TC68_MAIZE, B6TRK0_MAIZE, B6TV18_MAIZE, TIDP3590, Pco067418a
Microbody membrane: A0A1D6E101, LOC100274236, A0A1D6FN23, A0A1D6FUW4, A0A1D6FWM9, A0A1D6G7V2, A0A1D6I1T9, A0A1D6JEJ9, A0A1D6JX88, A0A1D6KI98, A0A1D6KTX0, A0A1D6KZ84, A0A1D6LIQ6, A0A1D6LK73, A0A1D6MDL8, A0A1D6MNH6, A0A1D6MNI0, A0A1D6N0G6, A0A1D6P2B9, A0A1D6PZ26, A0A1D6Q6G7, Pco092441(507), A0A1D6QHL3, A0A1D6QKF6, A0A1D6QLU3, Pco139225b, B4F8B2_MAIZE, B4F8I7_MAIZE, B4FBM4_MAIZE, B4FGR9_MAIZE, B4FYH4_MAIZE, B6SGC2_MAIZE, B6SUV8_MAIZE, B6T001_MAIZE, B6TC68_MAIZE, B6TRK0_MAIZE, B6TV18_MAIZE, TIDP3590, Pco067418a
Microbody membrane: A0A1D6E101, LOC100274236, A0A1D6FN23, A0A1D6FUW4, A0A1D6FWM9, A0A1D6G7V2, A0A1D6I1T9, A0A1D6JEJ9, A0A1D6JX88, A0A1D6KI98, A0A1D6KTX0, A0A1D6KZ84, A0A1D6LIQ6, A0A1D6LK73, A0A1D6MDL8, A0A1D6MNH6, A0A1D6MNI0, A0A1D6N0G6, A0A1D6P2B9, A0A1D6PZ26, A0A1D6Q6G7, Pco092441(507), A0A1D6QHL3, A0A1D6QKF6, Pco139225b, B4F8B2_MAIZE, B4FGR9_MAIZE, B4FYH4_MAIZE, B6SGC2_MAIZE, B6TC68_MAIZE, B6TRK0_MAIZE, B6TV18_MAIZE, TIDP3590, Pco067418a
Integral component of peroxisomal membrane, and Peroxisome membrane targeting sequence binding: A0A1D6G7V2, A0A1D6I1T9, A0A1D6LK73, A0A1D6MNI0, A0A1D6N0G6, A0A1D6P2B9, A0A1D6Q6G7, Pco092441(507), Pco139225b, B4FGR9_MAIZE, B4FYH4_MAIZE, B6SGC2_MAIZE, B6TC68_MAIZE, B6TRK0_MAIZE, B6TV18_MAIZE, TIDP3590, Pco067418a
Protein import into peroxisome membrane, and Peroxisomal biogenesis factor 11: A0A1D6I1T9, A0A1D6MNI0, A0A1D6N0G6, A0A1D6Q6G7, Pco092441(507), Pco139225b, B4FYH4_MAIZE, B6SGC2_MAIZE, B6TC68_MAIZE, B6TRK0_MAIZE, B6TV18_MAIZE, TIDP3590
Protein import into peroxisome membrane, and Peroxisomal biogenesis factor 11: A0A1D6I1T9, Pco092441(507), Pco139225b, B6TC68_MAIZE, TIDP3590
Protein import into peroxisome matrix: A0A1D6E101, LOC100274236, A0A1D6FWM9, A0A1D6KI98, A0A1D6KTX0, A0A1D6LIQ6, A0A1D6MDL8, A0A1D6MNH6, A0A1D6PZ26, A0A1D6QHL3, A0A1D6QKF6, B4F8B2_MAIZE
Mixed, incl. Pex, N-terminal, and Peroxisome matrix targeting signal-1 binding: A0A1D6E101, LOC100274236, A0A1D6KTX0, A0A1D6MDL8, A0A1D6PZ26, A0A1D6QKF6
